Novobiocin biosynthesis - Gelria sp. Kuro-4
KEGG pathway gek00401
Organism: Gelria sp. Kuro-4 (Prokaryotes > Bacteria > Clostridia > Gelria)
Genes are placed on KEGG's reference pathway by orthology. The organism may not use every step.
Only part of this genome's gene assignments is listed here.
Class: Metabolism > Biosynthesis of other secondary metabolites

[Reactions]
  L-Tyrosine <=> 3-(4-Hydroxyphenyl)pyruvate. L-Tyrosine + 2-Oxoglutarate <=> 3-(4-Hydroxyphenyl)pyruvate + L-Glutamate (R00734, EC 2.6.1.1, 2.6.1.9). Catalysed by aspartate aminotransferase: kuro4_21530; histidinol-phosphate aminotransferase: hisC (kuro4_11980), kuro4_14790.
  Prephenate => 3-(4-Hydroxyphenyl)pyruvate. Prephenate + NAD+ <=> 3-(4-Hydroxyphenyl)pyruvate + CO2 + NADH + H+ (R01728, EC 1.3.1.12). Catalysed by prephenate dehydrogenase: tyrA (kuro4_24640).
